# Cell wall organisation > pectin > rhamnogalacturonan I > modification and degradation > alpha-L-arabinofuranosidase activities

Organism: Carpinus fangiana
Source: MapMan bin assignment (PLAZA 5.0)

Cell wall organisation > pectin > rhamnogalacturonan I > modification and degradation > alpha-L-arabinofuranosidase activities > bifunctional alpha-L-arabinofuranosidase and beta-D-xylosidase (ASD) (1):
Cfa019926

Cell wall organisation > pectin > rhamnogalacturonan I > modification and degradation > alpha-L-arabinofuranosidase activities > bifunctional alpha-L-arabinofuranosidase and beta-D-xylosidase (BXL) (6):
Cfa013832, Cfa005815, Cfa015486, Cfa004631, Cfa015914, Cfa006827

Identifier: 21.3.2.2.4
Parent bin: Cell wall organisation > pectin > rhamnogalacturonan I > modification and degradation
Child terms with annotated genes: Cell wall organisation > pectin > rhamnogalacturonan I > modification and degradation > alpha-L-arabinofuranosidase activities > bifunctional alpha-L-arabinofuranosidase and beta-D-xylosidase (ASD) (1); Cell wall organisation > pectin > rhamnogalacturonan I > modification and degradation > alpha-L-arabinofuranosidase activities > bifunctional alpha-L-arabinofuranosidase and beta-D-xylosidase (BXL) (6)
